AMP biosynthesis via de novo pathway in Phytoactinopolyspora halophila

Class: Purine metabolism. Proteins placed by automatic annotation (unreviewed entries).

Sub-pathway: AMP from IMP
Step 1 of 2: adenylosuccinate synthase (EC 6.3.4.4). Genes: purA (DPM12_04650, A0A329R0Q6)
  IMP + L-aspartate + GTP = N(6)-(1,2-dicarboxyethyl)-AMP + GDP + phosphate + 2 H(+) [RHEA:15753]
Step 2 of 2: adenylosuccinate lyase (EC 4.3.2.2). Genes: purB (DPM12_20895, A0A329QAZ8), DPM12_16270 (A0A329QGZ4)
  N(6)-(1,2-dicarboxyethyl)-AMP = fumarate + AMP [RHEA:16853]
  (2S)-2-[5-amino-1-(5-phospho-beta-D-ribosyl)imidazole-4-carboxamido]succinate = 5-amino-1-(5-phospho-beta-D-ribosyl)imidazole-4-carboxamide + fumarate [RHEA:23920]
